WALNUT_00008407 targets
Juglans regia, PlantRegMap

Method: promoter scan with the factor's binding motif, no further support

Genes with the motif in their promoter (188):
WALNUT_00000403 WALNUT_00000586 WALNUT_00000707 WALNUT_00000744 WALNUT_00000799 WALNUT_00001069 WALNUT_00001094 WALNUT_00001175 WALNUT_00001204 WALNUT_00001342 WALNUT_00001456 WALNUT_00001723 WALNUT_00001786 WALNUT_00001829 WALNUT_00002223 WALNUT_00002354 WALNUT_00002475 WALNUT_00002812 WALNUT_00002951 WALNUT_00002990 WALNUT_00003269 WALNUT_00003270 WALNUT_00003419 WALNUT_00003677 WALNUT_00003919
WALNUT_00003980 WALNUT_00004100 WALNUT_00004228 WALNUT_00004564 WALNUT_00004600 WALNUT_00004636 WALNUT_00005382 WALNUT_00005443 WALNUT_00005550 WALNUT_00005610 WALNUT_00005648 WALNUT_00005668 WALNUT_00005782 WALNUT_00005806 WALNUT_00006181 WALNUT_00006356 WALNUT_00006510 WALNUT_00006631 WALNUT_00006942 WALNUT_00007153 WALNUT_00007192 WALNUT_00007274 WALNUT_00007421 WALNUT_00007939 WALNUT_00007940
WALNUT_00007982 WALNUT_00008118 WALNUT_00008306 WALNUT_00009003 WALNUT_00009162 WALNUT_00009176 WALNUT_00009338 WALNUT_00009341 WALNUT_00009601 WALNUT_00009657 WALNUT_00009781 WALNUT_00009894 WALNUT_00010497 WALNUT_00010592 WALNUT_00010718 WALNUT_00011012 WALNUT_00011013 WALNUT_00011019 WALNUT_00011153 WALNUT_00011318 WALNUT_00011345 WALNUT_00011454 WALNUT_00011545 WALNUT_00011837 WALNUT_00012201
WALNUT_00012300 WALNUT_00012523 WALNUT_00012851 WALNUT_00012911 WALNUT_00013198 WALNUT_00013358 WALNUT_00013395 WALNUT_00013476 WALNUT_00013533 WALNUT_00013738 WALNUT_00013873 WALNUT_00013898 WALNUT_00014079 WALNUT_00014593 WALNUT_00014632 WALNUT_00014797 WALNUT_00015039 WALNUT_00015305 WALNUT_00015806 WALNUT_00015865 WALNUT_00015919 WALNUT_00016074 WALNUT_00016770 WALNUT_00016876 WALNUT_00016910
WALNUT_00017221 WALNUT_00017288 WALNUT_00017290 WALNUT_00017464 WALNUT_00017654 WALNUT_00017658 WALNUT_00017824 WALNUT_00018131 WALNUT_00018136 WALNUT_00018137 WALNUT_00018218 WALNUT_00018379 WALNUT_00018852 WALNUT_00019240 WALNUT_00019394 WALNUT_00019458 WALNUT_00019527 WALNUT_00019538 WALNUT_00019540 WALNUT_00020008 WALNUT_00020179 WALNUT_00020304 WALNUT_00020348 WALNUT_00020464 WALNUT_00020485
WALNUT_00020509 WALNUT_00020520 WALNUT_00020626 WALNUT_00020684 WALNUT_00020803 WALNUT_00020830 WALNUT_00020960 WALNUT_00021024 WALNUT_00021143 WALNUT_00021185 WALNUT_00021388 WALNUT_00021769 WALNUT_00022023 WALNUT_00022080 WALNUT_00022465 WALNUT_00022634 WALNUT_00022636 WALNUT_00022681 WALNUT_00023084 WALNUT_00023184 WALNUT_00023681 WALNUT_00023757 WALNUT_00023868 WALNUT_00023874 WALNUT_00024150
WALNUT_00024201 WALNUT_00024618 WALNUT_00024658 WALNUT_00024941 WALNUT_00025322 WALNUT_00025607 WALNUT_00025739 WALNUT_00026069 WALNUT_00026083 WALNUT_00026505 WALNUT_00026553 WALNUT_00026625 WALNUT_00026646 WALNUT_00027044 WALNUT_00027291 WALNUT_00027522 WALNUT_00027555 WALNUT_00027599 WALNUT_00027613 WALNUT_00027753 WALNUT_00027820 WALNUT_00028020 WALNUT_00028067 WALNUT_00028163 WALNUT_00029190
WALNUT_00029295 WALNUT_00029351 WALNUT_00029934 WALNUT_00029994 WALNUT_00030223 WALNUT_00030426 WALNUT_00030932 WALNUT_00030998 WALNUT_00031258 WALNUT_00031278 WALNUT_00031845 WALNUT_00032181 WALNUT_00032300
